Tetrahydrofolate biosynthesis in Cudoniella acicularis

Class: Cofactor biosynthesis. Proteins placed by automatic annotation (unreviewed entries).

Sub-pathway: 4-aminobenzoate from chorismate
Step 1 of 2: aminodeoxychorismate synthase (EC 2.6.1.85). Genes: G7Y89_g6637 (A0A8H4RKW7)
  chorismate + L-glutamine = 4-amino-4-deoxychorismate + L-glutamate [RHEA:11672]

Sub-pathway: 7,8-dihydrofolate from 2-amino-4-hydroxy-6-hydroxymethyl-7,8-dihydropteridine diphosphate and 4-aminobenzoate
Step 1 of 2: dihydropteroate synthase (EC 2.5.1.15); 2-amino-4-hydroxy-6-hydroxymethyldihydropteridine diphosphokinase (EC 2.7.6.3); dihydroneopterin aldolase (EC 4.1.2.25). Genes: G7Y89_g895 (A0A8H4WA06)
  (7,8-dihydropterin-6-yl)methyl diphosphate + 4-aminobenzoate = 7,8-dihydropteroate + diphosphate [RHEA:19949]
  6-hydroxymethyl-7,8-dihydropterin + ATP = (7,8-dihydropterin-6-yl)methyl diphosphate + AMP + H(+) [RHEA:11412]
  7,8-dihydroneopterin = 6-hydroxymethyl-7,8-dihydropterin + glycolaldehyde [RHEA:10540]

Not placed at a step:
Other members. Genes: G7Y89_g3893 (A0A8H4RTH4)
